# Folate transport and metabolism - Calditerrivibrio nitroreducens
KEGG pathway cni04981
Organism: Calditerrivibrio nitroreducens (Prokaryotes > Bacteria > Deferribacterota > Calditerrivibrio)
Derived from the reference map by orthology, which does not show that the pathway is active here.
Class: Organismal Systems > Digestive system

Genes
* Calni_0333: 5-formyltetrahydrofolate cyclo-ligase [K01934; EC 6.3.3.2]
* Calni_0592: serine hydroxymethyltransferase [K00600; EC 2.1.2.1]
* Calni_0247: methionine synthase (B12-dependent) [K00548; EC 2.1.1.13]
